# Glycerolipid metabolism - Streptococcus urinalis
KEGG pathway surn00561
Organism: Streptococcus urinalis (Prokaryotes > Bacteria > Bacilli > Streptococcus)
Genes are placed on KEGG's reference pathway by orthology. The organism may not use every step.
Class: Metabolism > Lipid metabolism

## Reactions
1-Acyl-sn-glycerol 3-phosphate => Phosphatidate. Phosphatidate + CoA <=> 1-Acyl-sn-glycerol 3-phosphate + Acyl-CoA (R02241, EC 2.3.1.51). Catalysed by 1-acyl-sn-glycerol-3-phosphate acyltransferase: plsC (NCTC13766_00595).
Glycerol => sn-Glycerol 3-phosphate. ATP + Glycerol <=> ADP + sn-Glycerol 3-phosphate (R00847, EC 2.7.1.30). Catalysed by glycerol kinase: glpK (NCTC13766_00419).
Acyl phosphate + sn-Glycerol 3-phosphate => 1-Acyl-sn-glycerol 3-phosphate. Acyl phosphate + sn-Glycerol 3-phosphate <=> 1-Acyl-sn-glycerol 3-phosphate + Orthophosphate (R12241, EC 2.3.1.275). Catalysed by acyl phosphate:glycerol-3-phosphate acyltransferase: plsY (NCTC13766_01286).
1,2-Diacyl-sn-glycerol => Phosphatidate. ATP + 1,2-Diacyl-sn-glycerol <=> ADP + Phosphatidate (R02240, EC 2.7.1.107). Catalysed by diacylglycerol kinase (ATP): dagK_1 (NCTC13766_00873).
Diglucosyldiacylglycerol => Glycerophosphoglycoglycerolipid. Phosphatidylglycerol + Diglucosyldiacylglycerol <=> 1,2-Diacyl-sn-glycerol + Glycerophosphoglycoglycerolipid (R05081, EC 2.7.8.20). Catalysed by lipoteichoic acid synthase: ltaS1 (NCTC13766_00915).
1,2-Diacyl-sn-glycerol => 1,2-Diacyl-3-alpha-D-glucosyl-sn-glycerol. UDP-glucose + 1,2-Diacyl-sn-glycerol <=> UDP + 1,2-Diacyl-3-alpha-D-glucosyl-sn-glycerol (R10850, EC 2.4.1.337). Catalysed by 1,2-diacylglycerol 3-alpha-glucosyltransferase: mgtA (NCTC13766_01601).
1,2-Diacyl-3-alpha-D-glucosyl-sn-glycerol => alpha-Kojibiosyldiacylglycerol. UDP-glucose + 1,2-Diacyl-3-alpha-D-glucosyl-sn-glycerol <=> UDP + alpha-Kojibiosyldiacylglycerol (R05164, EC 2.4.1.208). Catalysed by 1,2-diacylglycerol-3-alpha-glucose alpha-1,2-glucosyltransferase: pimB (NCTC13766_01602).
alpha-Kojibiosyldiacylglycerol => Glycerophosphoglycoglycerolipid. Phosphatidylglycerol + alpha-Kojibiosyldiacylglycerol <=> 1,2-Diacyl-sn-glycerol + Glycerophosphoglycoglycerolipid (R10849, EC 2.7.8.20). Catalysed by lipoteichoic acid synthase: ltaS1.
Glycerone => Glycerone phosphate. Phosphoenolpyruvate + Glycerone <=> Pyruvate + Glycerone phosphate (R01012, EC 2.7.1.121). Catalysed by phosphoenolpyruvate---glycerone phosphotransferase subunit DhaK: dhaK (NCTC13766_01596); phosphoenolpyruvate---glycerone phosphotransferase subunit DhaL: dhaL (NCTC13766_01595); phosphoenolpyruvate---glycerone phosphotransferase subunit DhaM: dhaM (NCTC13766_01594).
D-Glycerate => 2-Phospho-D-glycerate. D-Glycerate + ATP <=> 2-Phospho-D-glycerate + ADP (R08572, EC 2.7.1.165). Catalysed by glycerate 2-kinase: glxK (NCTC13766_00076).
Acyl-[acyl-carrier protein] => Acyl phosphate. Acyl-[acyl-carrier protein] + Orthophosphate <=> Acyl phosphate + Acyl-carrier protein (R12240, EC 2.3.1.274). Catalysed by phosphate acyltransferase: plsX (NCTC13766_02235).
